Organism: Asparagus officinalis
Source: MapMan bin assignment (PLAZA 5.0)

Genes assigned to this bin (1):
- evm.TU.AsparagusV1_07.3159.V1.1

MapMan bin: Phytohormone action > salicylic acid > perception and signal transduction > receptor protein (NPR3/4)
Identifier: 11.8.2.1
Parent bin: Phytohormone action > salicylic acid > perception and signal transduction
